Thiothrix subterranea DNT52

Carbohydrate-active enzymes of this genome, by CAZy family (locus or protein name [GenBank protein]).
Taxonomy ID: 2735563
Lineage: cellular organisms; Bacteria; Pseudomonadati; Pseudomonadota; Gammaproteobacteria; Thiotrichales; Thiotrichaceae; Thiothrix
Glycoside Hydrolases (GH) in 30 proteins; GlycosylTransferases (GT) in 59 proteins; Polysaccharide Lyases (PL) in 1 proteins; Carbohydrate Esterases (CE) in 2 proteins; Carbohydrate-Binding Modules (CBM) in 10 proteins

GH2
  RCG00_18305 [WML86232.1]
GH3
  RCG00_17570 (NagZ) [WML86094.1]
GH13
  RCG00_14220 [WML85450.1]
  RCG00_14230 [WML85452.1]
GH18
  RCG00_09980 [WML88690.1]
GH23
  RCG00_03895 [WML87508.1]
  RCG00_10175 [WML88727.1]
  RCG00_02720 [WML87280.1]
  RCG00_13105 [WML85239.1]
GH23+CBM50
  RCG00_21605 [WML86864.1]
  RCG00_06425 [WML88001.1]
GH23+GH23
  RCG00_18220 [WML86215.1]
GH26
  RCG00_18790 [WML86327.1]
GH31
  RCG00_07175 [WML88149.1]
GH57
  RCG00_05285 [WML87779.1]
GH77
  RCG00_05290 (MalQ) [WML87780.1]
GH102
  RCG00_07030 [WML88120.1]
GH103
  RCG00_09995 (MltB) (fragment) [WML88693.1]
  RCG00_02415 (MltB) [WML87220.1]
  RCG00_15705 [WML85738.1]
  RCG00_15865 [WML85770.1]
GH123
  RCG00_18045 [WML86184.1]
GH171
  RCG00_07620 [WML88235.1]
GH186
  RCG00_08990 [WML88496.1]
GHnc
  RCG00_07615 [WML88234.1]
  RCG00_20310 [WML86615.1]
  RCG00_14625 (MltG) [WML85529.1]
GT1
  RCG00_16825 (fragment) [WML85954.1]
  RCG00_16830 (fragment) [WML85955.1]
  RCG00_06010 (PssD) (fragment) [WML87920.1]
  RCG00_06015 (PssE) (fragment) [WML87921.1]
GT2
  RCG00_01925 [WML87125.1]
  RCG00_01905 [WML87121.1]
  RCG00_08800 [WML88458.1]
  RCG00_01910 [WML87122.1]
  RCG00_19970 [WML86548.1]
  RCG00_18300 [WML86231.1]
  RCG00_19975 [WML86549.1]
  RCG00_02500 [WML87237.1]
  RCG00_16280 [WML85848.1]
  RCG00_16850 [WML85959.1]
  RCG00_06020 [WML87922.1]
  RCG00_16275 (fragment) [WML85847.1]
  RCG00_16855 [WML85960.1]
  RCG00_08980 (MdoH) [WML88494.1]
  RCG00_07190 [WML88152.1]
  RCG00_01085 [WML86967.1]
GT4
  RCG00_11645 [WML84960.1]
  RCG00_01060 [WML86962.1]
  RCG00_06000 [WML87918.1]
  RCG00_10085 [WML88709.1]
  RCG00_09200 [WML88537.1]
  RCG00_18035 [WML86182.1]
  RCG00_09155 [WML88528.1]
  RCG00_04295 [WML87585.1]
  RCG00_18025 [WML86180.1]
  RCG00_04305 [WML87587.1]
  RCG00_09375 [WML88570.1]
  RCG00_09255 [WML88548.1]
  RCG00_12870 [WML85196.1]
  RCG00_18050 [WML86185.1]
  RCG00_01055 [WML86961.1]
  RCG00_12885 [WML85199.1]
GT4+GT2
  RCG00_01070 [WML86964.1]
GT4+GT4
  RCG00_09250 [WML88547.1]
GT5
  RCG00_05300 (GlgA) [WML87782.1]
GT9
  RCG00_03880 (WaaF) [WML87505.1]
  RCG00_19965 [WML86547.1]
  RCG00_19950 (WaaC) [WML86544.1]
GT19
  RCG00_10800 (LpxB) [WML88849.1]
GT26
  RCG00_21230 [WML86792.1]
GT28
  RCG00_20795 (MurG) [WML86708.1]
GT30
  RCG00_19945 (WaaA) [WML86543.1]
GT32
  RCG00_02470 [WML87231.1]
GT35
  RCG00_05305 [WML87783.1]
GT51
  RCG00_19595 (MrcB) [WML86474.1]
  RCG00_20045 [WML86563.1]
  RCG00_10945 (PbpC) [WML88873.1]
  RCG00_10700 (MtgA) [WML88829.1]
  RCG00_18255 [WML86222.1]
GT84+GH189+GH94
  RCG00_14945 [WML85592.1]
GT119
  RCG00_20800 (FtsW) [WML86709.1]
  RCG00_02420 (RodA) [WML87221.1]
GT121
  RCG00_18040 [WML86183.1]
  RCG00_19960 [WML86546.1]
PL14
  RCG00_17190 [WML86022.1]
CE4
  RCG00_02825 (PuuE) [WML87301.1]
CE11
  RCG00_20765 (LpxC) [WML86702.1]
CBM9
  RCG00_11400 [WML88957.1]
CBM47
  RCG00_19925 [WML86539.1]
CBM48+GH13
  RCG00_05295 (GlgB) [WML87781.1]
CBM50
  RCG00_04830 [WML87691.1]
  RCG00_01710 [WML87085.1]
  RCG00_11535 (LysM) [WML88984.1]
  RCG00_05220 [WML87766.1]
CBM50+CBM50
  RCG00_06615 [WML88038.1]